A KEGG organism pathway
Organism: Selenomonas dianae (Prokaryotes > Bacteria > other Bacillota > Selenomonas)
Derived from the reference map by orthology, which does not show that the pathway is active here.

[Reactions]
* L-Tyrosine <=> 3-(4-Hydroxyphenyl)pyruvate. L-Tyrosine + 2-Oxoglutarate <=> 3-(4-Hydroxyphenyl)pyruvate + L-Glutamate (R00734, EC 2.6.1.1, 2.6.1.57, 2.6.1.9). Catalysed by histidinol-phosphate aminotransferase: hisC (QU667_05540); aromatic-amino-acid transaminase: QU667_05395; aspartate aminotransferase: QU667_03545.

This pathway is Tyrosine metabolism - Selenomonas dianae.
KEGG pathway sdia00350
Class: Metabolism > Amino acid metabolism
